Ergothioneine biosynthesis in Streptomonospora litoralis

Class: Amino-acid biosynthesis. Proteins placed by automatic annotation (unreviewed entries).

Member: glutamate--cysteine ligase (EC 6.3.2.2). Genes: gshA (EKD16_07220, A0A4P6PZN4)
  L-cysteine + L-glutamate + ATP = gamma-L-glutamyl-L-cysteine + ADP + phosphate + H(+) [RHEA:13285]
Member: L-histidine N(alpha)-methyltransferase (EC 2.1.1.44). Genes: egtD (EKD16_07235, A0A4P6PYN2)
  L-histidine + 3 S-adenosyl-L-methionine = hercynine + 3 S-adenosyl-L-homocysteine + 3 H(+) [RHEA:38471]
Member: gamma-glutamyl hercynylcysteine S-oxide synthase (EC 1.14.99.50). Genes: egtB (EKD16_07225, A0A4P6Q1X2)
  gamma-L-glutamyl-L-cysteine + hercynine + O2 = gamma-L-glutamyl-hercynylcysteine S-oxide + H2O [RHEA:42672]
Member: gamma-glutamyl hercynylcysteine S-oxide hydrolase (EC 3.5.1.118). Genes: egtC (EKD16_07230, A0A4V0ZJE9)
  gamma-L-glutamyl-hercynylcysteine S-oxide + H2O = S-(hercyn-2-yl)-L-cysteine S-oxide + L-glutamate [RHEA:42684]
